EMBL GEMs Lentibacillus halodurans CGMCC 1 3702: Glycerolipid metabolism
Organism: Lentibacillus halodurans CGMCC 1 3702
3 reactions and 7 genes.
The model file names no subsystems; reactions are grouped by the subsystem or pathway that their identifiers have in BiGG, VMH, KEGG or MetaCyc, so a group may be only a fragment of its pathway.

1. Alcohol dehydrogenase  glycerol  NADP (ALCD19y), EC 1.1.1.72
   D-Glyceraldehyde + H+ + NADPH -> Glycerol + NADP+  (cytosol)
   Genes: WP_090232403.1 or WP_090235200.1

2. Dihydroxyacetone kinase (DHAK), EC 2.7.1.29
   ATP + Dihydroxyacetone -> ADP + Dihydroxyacetone phosphate + H+  (cytosol)
   Genes: WP_090234441.1 or WP_090235887.1

3. D-Glyceraldehyde dehydrogenase (GLYALDDr), EC 1.2.1.3
   D-Glyceraldehyde + H2O + NAD+ -> (R)-Glycerate + 2 H+ + NADH  (cytosol)
   Genes: WP_090234237.1 or WP_090235086.1 or WP_090237726.1